Pathway: Streptomycin biosynthesis - Aristaeella lactis
KEGG pathway alac00521
Organism: Aristaeella lactis (Prokaryotes > Bacteria > Clostridia > Aristaeella)
The steps and any description are KEGG's general ones. This genome's genes are matched to them by orthology.
Only part of this genome's gene assignments is listed here.
Class: Metabolism > Biosynthesis of other secondary metabolites

Streptomycin is an aminocyclitol-aminoglycoside antibiotic produced by Streptomyces griseus. Streptomycin consists of aminocyclitol (streptidine), 6-deoxyhexose (streptose), and N-methyl-L-glucosamine moieties, which are formed by independent biosynthetic pathways. All of the moieties are derived from D-glucose. The streptidine moiety is synthesized via myo-inositol, which is then oxidized at C-1 and transaminated to give scyllo-inosamine. After phosphorylation, the compound is transamidinated by arginine. The same procedure is repeated at the C-3 position. The streptose moiety is made from D-glucose via a dTDP-glucose pathway. The exact biosynthetic route for the N-methyl-L-glucosamine moiety is unknown, though the biosynthetic gene cluster have been proposed.

## dTDP-L-Rha biosynthesis, Glc-1P => dTDP-L-Rha (module M00793, complete in this genome)
1. D-Glucose 1-phosphate => dTDP-glucose. dTTP + D-Glucose 1-phosphate <=> Diphosphate + dTDP-glucose (R02328, EC 2.7.7.24). Catalysed by glucose-1-phosphate thymidylyltransferase: rfbA (JYE50_12460).
2. dTDP-glucose => dTDP-4-oxo-6-deoxy-D-glucose. dTDP-glucose <=> dTDP-4-oxo-6-deoxy-D-glucose + H2O (R06513, EC 4.2.1.46). Catalysed by dTDP-glucose 4,6-dehydratase: rfbB (JYE50_12470).
3. dTDP-4-oxo-6-deoxy-D-glucose <=> dTDP-4-dehydro-beta-L-rhamnose (R06514, EC 5.1.3.13). Catalysed by dTDP-4-dehydrorhamnose 3,5-epimerase: JYE50_06415, rfbC (JYE50_12465).
4. dTDP-4-dehydro-beta-L-rhamnose => dTDP-L-rhamnose. dTDP-L-rhamnose + NADP+ <=> dTDP-4-dehydro-beta-L-rhamnose + NADPH + H+ (R02777, EC 1.1.1.133). Catalysed by dTDP-4-dehydrorhamnose reductase: rfbD (JYE50_12615).

## Further reactions
  D-Glucose 1-phosphate <=> D-Glucose 6-phosphate (R08639, EC 5.4.2.2). Catalysed by phosphoglucomutase: JYE50_02695, JYE50_04515.
  D-Glucose => D-Glucose 6-phosphate. ATP + D-Glucose <=> ADP + D-Glucose 6-phosphate (R00299, EC 2.7.1.2). Catalysed by glucokinase: JYE50_04350, JYE50_11175.

## Modules complete in this genome
  dTDP-L-Rha biosynthesis, Glc-1P => dTDP-L-Rha (M00793)
